Monobactam biosynthesis - Rhodoferax mekongensis
KEGG pathway rmk00261
Organism: Rhodoferax mekongensis (Prokaryotes > Bacteria > Betaproteobacteria > Rhodoferax)
Genes are placed on KEGG's reference pathway by orthology. The organism may not use every step.
Class: Metabolism > Biosynthesis of other secondary metabolites

Reactions:
  L-Aspartate => 4-Phospho-L-aspartate. ATP + L-Aspartate <=> ADP + 4-Phospho-L-aspartate (R00480, EC 2.7.2.4). Catalysed by aspartate kinase: RAN89_11015.
  Sulfate => Adenylyl sulfate. ATP + Sulfate <=> Diphosphate + Adenylyl sulfate (R00529, EC 2.7.7.4). Catalysed by sulfate adenylyltransferase subunit 1: RAN89_11685; sulfate adenylyltransferase subunit 2: cysD (RAN89_11690).
  Pyruvate + L-Aspartate 4-semialdehyde => (2S,4S)-4-Hydroxy-2,3,4,5-tetrahydrodipicolinate. L-Aspartate 4-semialdehyde + Pyruvate <=> (2S,4S)-4-Hydroxy-2,3,4,5-tetrahydrodipicolinate + H2O (R10147, EC 4.3.3.7). Catalysed by 4-hydroxy-tetrahydrodipicolinate synthase: dapA (RAN89_13250), RAN89_14575, dapA (RAN89_15340).
  (2S,4S)-4-Hydroxy-2,3,4,5-tetrahydrodipicolinate => 2,3,4,5-Tetrahydrodipicolinate. 2,3,4,5-Tetrahydrodipicolinate + NAD+ + H2O <=> (2S,4S)-4-Hydroxy-2,3,4,5-tetrahydrodipicolinate + NADH + H+ (R04198, EC 1.17.1.8). Catalysed by 4-hydroxy-tetrahydrodipicolinate reductase: dapB (RAN89_04310).
  (2S,4S)-4-Hydroxy-2,3,4,5-tetrahydrodipicolinate => 2,3,4,5-Tetrahydrodipicolinate. 2,3,4,5-Tetrahydrodipicolinate + NADP+ + H2O <=> (2S,4S)-4-Hydroxy-2,3,4,5-tetrahydrodipicolinate + NADPH + H+ (R04199, EC 1.17.1.8). Catalysed by 4-hydroxy-tetrahydrodipicolinate reductase: dapB.

Other genes on the map:
  asd (RAN89_09030): (GenBank) aspartate-semialdehyde dehydrogenase [K00133; EC 1.2.1.11]
